Organism: Bradyrhizobium icense. Proteins placed by automatic annotation (unreviewed entries).

Sub-pathway: L-glutamate from L-proline
Step 2 of 2: L-glutamate gamma-semialdehyde dehydrogenase (EC 1.2.1.88); proline dehydrogenase (EC 1.5.5.2). Genes: LMTR13_05545 (A0A1B1UAE6)
  L-glutamate 5-semialdehyde + NAD(+) + H2O = L-glutamate + NADH + 2 H(+) [RHEA:30235]
  L-proline + a quinone = (S)-1-pyrroline-5-carboxylate + a quinol + H(+) [RHEA:23784]

Pathway: L-proline degradation into L-glutamate (amino-acid degradation) in Bradyrhizobium icense.
